EIF5A hypusination in Thecamonas trahens ATCC 50062

Class: Protein modification. Proteins placed by automatic annotation (unreviewed entries).

Member: deoxyhypusine monooxygenase (EC 1.14.99.29). Genes: AMSG_07991 (A0A0L0DHV5)
  [eIF5A protein]-deoxyhypusine + AH2 + O2 = [eIF5A protein]-hypusine + A + H2O [RHEA:14101]
